Hydrogen sulfide biosynthesis in Pandoraea anapnoica

Class: Sulfur metabolism. Proteins placed by automatic annotation (unreviewed entries).

Sub-pathway: hydrogen sulfide from sulfite (NADPH route)
Step 1 of 1: assimilatory sulfite reductase (NADPH) (EC 1.8.1.2). Genes: cysI (PAN31117_00987, A0A5E4ZPU3)
  hydrogen sulfide + 3 NADP(+) + 3 H2O = sulfite + 3 NADPH + 4 H(+) [RHEA:13801]
